N-Acetylneuraminate, N-Acetylmannosamine, and N-Acetylglucosamine Degradation (SMP0471819)

Organism: Providencia stuartii ATCC 25827
Category: Metabolite Pathway / Metabolic
Propagated by homology from SMP0002044

Description:
The degradation of N-acetylneuraminate begins with its incorporation into the cytosol through a hydrogen symporter. Once inside the cytosol it is degraded by a N-acetylneuraminate lyase resulting in a release of a pyruvic acid and N-acetymannosamine. The latter compound is phosphorylated by an ATP driven N-Acetylmannosamine kinase resulting in the release of an ADP, a hydrogen ion and a N-Acetyl-D-mannosamine 6-phosphate. This phosphorylated compound is then metabolized by a putative N-acetylmannosamine-6-phosphate 2-epimerase resulting in the release of a N-Acetyl-D-glucosamine 6-phosphate. This compound is then deacetylated through a N-acetylglucosamine-6-phosphate deacetylase resulting in the release of an Acetic acid and a glucosamine 6-phosphate This compound can then be deaminated through a glucosamine-6-phosphate deaminase resulting in the release of an ammonium and a beta-D-fructofuranose 6-phosphate which can then be incorporated into the glycolysis pathway.

Proteins:
Pyruvate dehydrogenase

Genes in the diagram:
PROSTU_00211, dapA, PROSTU_00403, guaB, nagA, nagB

Compounds and other labels in the diagram:
Acetic acid; Adenosine diphosphate; Adenosine triphosphate; Ammonium; D-glucosamine 6-phosphate; Glucosamine 6-phosphate; Hydrogen Ion; N-Acetyl-D-Glucosamine 6-Phosphate; N-Acetyl-D-mannosamine 6-phosphate; N-Acetylmannosamine; N-Acetylneuraminic acid; Pyruvic acid; Water; β-D-fructofuranose 6-phosphate

Reactions among these elements:
1. Glucosamine 6-phosphate => D-glucosamine 6-phosphate